Target: Frat1
Organism: Mus musculus (translated from human by orthology)
Identifier: P70339
Protein name: Proto-oncogene FRAT1

Regulation collected from pathway and interaction resources:
- Gsk3b (Glycogen synthase kinase-3 beta) activates or inhibits Frat1 [HINT, HPRD, InnateDB, IntAct, KEGG, Lit-BM-17, NetPath, PhosphoPoint, PhosphoSite, SIGNOR, SPIKE, Wang, iPTMnet; PMID 11738041, 21764580, 22310227, 26496610, 29057057, 29568061, 12095675, 15522877, 23455922, 23602568, 10428961, 15073180, 16982607]
- Dvl3 (Segment polarity protein dishevelled homolog DVL-3) activates Frat1 [SIGNOR, SPIKE, SignaLink3, Wang; PMID 12556519, 10428961, 23331499, 9635432]
- Prkaca (cAMP-dependent protein kinase catalytic subunit alpha) inhibits Frat1 [PhosphoSite, SIGNOR, iPTMnet; PMID 16982607]
- Prkca acts on Frat1 [PhosphoSite, iPTMnet; PMID 16982607]
- Signalling regulators without a cited paper, each activates Frat1: Csnk1e [Wang]
- Phosphorylation at Ser181 by Gsk3b [SIGNOR; PMID 16982607]; Prkaca [SIGNOR; PMID 16982607]
- Binding partners, no direction known: Dvl1 [HPRD, KEGG, NetPath, SPIKE, Wang; PMID 10428961, 1042896, 15681612]; Lrp5 [ACSN, NetPath; PMID 10428961, 8666229, 15699046]; Usp6nl [Cui2007, Wang]